Heparan sulfate biosynthesis in Euroglyphus maynei

Class: Glycan metabolism. Proteins placed by automatic annotation (unreviewed entries).

Other members. Genes: BLA29_000172 (A0A1Y3AYJ4)
